Organism: Corynebacterium halotolerans YIM 70093 = DSM 44683. Proteins placed by automatic annotation (unreviewed entries).

Sub-pathway: (S)-lactate from pyruvate
Step 1 of 1: L-lactate dehydrogenase (EC 1.1.1.27). Genes: ldh (A605_13260, M1NQJ3)
  (S)-lactate + NAD(+) = pyruvate + NADH + H(+) [RHEA:23444]

Pathway: pyruvate fermentation to lactate (fermentation) in Corynebacterium halotolerans YIM 70093 = DSM 44683.
